Pseudomonas chlororaphis subsp. aurantiaca K27
==============================================

Carbohydrate-active enzymes of this genome, by CAZy family (locus or protein name [GenBank protein]).
Taxonomy ID: 86192
Lineage: cellular organisms; Bacteria; Pseudomonadati; Pseudomonadota; Gammaproteobacteria; Pseudomonadales; Pseudomonadaceae; Pseudomonas; Pseudomonas chlororaphis group; Pseudomonas chlororaphis
Glycoside Hydrolases (GH) in 35 proteins; GlycosylTransferases (GT) in 43 proteins; Polysaccharide Lyases (PL) in 2 proteins; Carbohydrate Esterases (CE) in 4 proteins; Auxiliary Activitys (AA) in 3 proteins; Carbohydrate-Binding Modules (CBM) in 10 proteins

GH3 (2): C4K18_1932 [AZD59915.1]; C4K18_1352 [AZD59342.1]
GH13 (3): C4K18_2763 [AZD60736.1]; C4K18_2764 [AZD60737.1]; C4K18_2771 [AZD60744.1]
GH15 (1): C4K18_4048 [AZD62012.1]
GH17 (1): C4K18_1682 [AZD59670.1]
GH17+GT2 (1): C4K18_1158 [AZD59150.1]
GH18+CBM12 (1): C4K18_2057 [AZD60031.1]
GH19 (3): C4K18_1239 [AZD59231.1]; C4K18_1987 [AZD59970.1]; C4K18_3409 (fragment) [AZD61381.1]
GH23 (4): C4K18_4198 [AZD62157.1]; C4K18_1072 [AZD59064.1]; C4K18_1919 [AZD59902.1]; C4K18_4228 [AZD62187.1]
GH23+CBM50+CBM50 (1): C4K18_2647 [AZD60620.1]
GH32 (1): C4K18_3083 [AZD61056.1]
GH39 (1): C4K18_5130 [AZD63072.1]
GH50 (1): C4K18_1289 [AZD59279.1]
GH68 (1): C4K18_4856 [AZD62805.1]
GH73 (1): C4K18_1582 (fragment) [AZD59570.1]
GH77 (1): C4K18_2772 [AZD60745.1]
GH102 (1): C4K18_5565 [AZD63493.1]
GH103 (2): C4K18_5260 [AZD63198.1]; C4K18_5266 [AZD63204.1]
GH186 (2): C4K18_0439 [AZD58441.1]; C4K18_1110 [AZD59102.1]
GHnc (3): C4K18_3682 [AZD61652.1]; C4K18_1776 [AZD59760.1]; C4K18_5265 [AZD63203.1]
GT2 (10): C4K18_5126 [AZD63068.1]; C4K18_0500 [AZD58502.1]; C4K18_3043 (fragment) [AZD61016.1]; C4K18_2930 [AZD60903.1]; C4K18_0182 [AZD58187.1]; C4K18_2887 [AZD60860.1]; C4K18_1029 [AZD59021.1]; C4K18_0440 [AZD58442.1]; C4K18_4772 [AZD62722.1]; C4K18_2886 [AZD60859.1]
GT4 (13): C4K18_5956 [AZD63884.1]; C4K18_0529 [AZD58531.1]; C4K18_0534 [AZD58536.1]; C4K18_5963 [AZD63891.1]; C4K18_5132 [AZD63074.1]; C4K18_5955 [AZD63883.1]; C4K18_0523 [AZD58525.1]; C4K18_5962 [AZD63890.1]; C4K18_5129 [AZD63071.1]; C4K18_4652 [AZD62602.1]; C4K18_5131 [AZD63073.1]; C4K18_2890 [AZD60863.1]; C4K18_5964 [AZD63892.1]
GT5 (1): C4K18_2774 [AZD60747.1]
GT9 (2): C4K18_0522 (fragment) [AZD58524.1]; C4K18_0521 (fragment) [AZD58523.1]
GT28 (1): C4K18_4904 [AZD62853.1]
GT30 (1): C4K18_0551 [AZD58553.1]
GT35 (1): C4K18_0416 [AZD58418.1]
GT51 (3): C4K18_0689 [AZD58689.1]; C4K18_5625 [AZD63553.1]; C4K18_0467 [AZD58469.1]
GT73 (1): C4K18_5457 (fragment) [AZD63385.1]
GT83 (1): C4K18_2927 [AZD60900.1]
GT104 (1): C4K18_4208 [AZD62167.1]
GT119 (2): C4K18_4905 [AZD62854.1]; C4K18_5267 [AZD63205.1]
GT121 (2): C4K18_0538 [AZD58540.1]; C4K18_2889 [AZD60862.1]
GTnc (3): C4K18_1594 [AZD59582.1]; C4K18_3286 [AZD61259.1]; C4K18_0532 [AZD58534.1]
PL5 (1): C4K18_1023 [AZD59015.1]
PL7 (1): C4K18_5555 [AZD63483.1]
CE4 (1): C4K18_4322 [AZD62281.1]
CE4+GH153 (1): C4K18_0181 [AZD58186.1]
CE9 (1): C4K18_1078 [AZD59070.1]
CE11 (1): C4K18_4898 [AZD62847.1]
AA10 (2): C4K18_3261 (fragment) [AZD61234.1]; C4K18_2056 [AZD60030.1]
AA10+CBM73 (1): C4K18_5000 [AZD62948.1]
CBM48+GH13 (3): C4K18_2773 [AZD60746.1]; C4K18_2765 [AZD60738.1]; C4K18_2769 [AZD60742.1]
CBM50 (4): C4K18_0580 [AZD58582.1]; C4K18_1195 [AZD59187.1]; C4K18_0317 [AZD58321.1]; C4K18_0020 [AZD58031.1]